Organism: Sphingomonas endophytica. Proteins placed by automatic annotation (unreviewed entries).

Sub-pathway: GMP from XMP (L-Gln route)
Step 1 of 1: GMP synthase (glutamine-hydrolyzing) (EC 6.3.5.2). Genes: guaA (NS334_04910, A0A147I6Y9)
  XMP + L-glutamine + ATP + H2O = GMP + L-glutamate + AMP + diphosphate + 2 H(+) [RHEA:11680]

Pathway: GMP biosynthesis (purine metabolism) in Sphingomonas endophytica.
